Organism: Lupinus albus
Source: MapMan bin assignment (PLAZA 5.0)

Lysine acetyltransferase (1):
Lalb_Chr03g0043871

MapMan bin: Photosynthesis > photophosphorylation > photosystem II > photosynthetic acclimation > regulatory acetylation
Identifier: 1.1.1.5.2
Parent bin: Photosynthesis > photophosphorylation > photosystem II > photosynthetic acclimation
Child terms with annotated genes: Photosynthesis > photophosphorylation > photosystem II > photosynthetic acclimation > regulatory acetylation > lysine acetyltransferase (NSI) (1)
